EMBL GEMs Rhizobium alamii YR540: Aromatic Compounds Degradation, B Ketoadipate pathway
Organism: Rhizobium alamii YR540
14 reactions and 18 genes.
The model file names no subsystems; reactions are grouped by the subsystem or pathway that their identifiers have in BiGG, VMH, KEGG or MetaCyc, so a group may be only a fragment of its pathway.

1. 4 hydroxybenzoate NADPHoxygen oxidoreductase  3 hydroxylating, EC 1.14.13.33
   4-Hydroxybenzoate + H+ + NADPH + O2 -> H2O + NADP+ + 3,4-Dihydroxybenzoate  (cytosol)
   Genes: WP_037097016.1

2. Protocatechuate 3 4 dioxygenase, EC 1.13.11.3
   O2 + 3,4-Dihydroxybenzoate -> 2 H+ + Cis,cis-Butadiene-1,2,4-tricarboxylate  (cytosol)
   Genes: WP_037097218.1 and WP_037097221.1

3. MUCCY kt, EC 5.5.1.2
   H+ + Cis,cis-Butadiene-1,2,4-tricarboxylate -> 4-Carboxymuconolactone  (cytosol)
   Genes: WP_037097224.1

4. 4CMLCL kt, EC 4.1.1.44
   H+ + 4-Carboxymuconolactone -> CO2 + 5-Oxo-4,5-dihydrofuran-2-acetate  (cytosol)
   Genes: WP_037097215.1

5. Mucolactone isomerase, EC 5.3.3.4
   Mucolactone <-> 5-Oxo-4,5-dihydrofuran-2-acetate  (cytosol)

6. 3-oxoadipate enol-lactone hydrolase, EC 3.1.1.24
   H2O + 5-Oxo-4,5-dihydrofuran-2-acetate -> H+ + 3-Oxoadipate  (cytosol)
   Genes: WP_037097213.1 or WP_037101067.1

7. 3-oxoadipate CoA-transferase, EC 2.8.3.6
   Succinyl-CoA + 3-Oxoadipate -> 3-Oxoadipyl-CoA + Succinate  (cytosol)
   Genes: WP_007821025.1 and WP_037097199.1

8. Benzoate 1,2-dioxygenase, EC 1.14.12.10
   H+ + NADH + O2 + Benzoate -> NAD+ + Cis-1,2-Dihydroxycyclohexa-3,5-diene-1-carboxylate  (cytosol)

9. 1,2-dihydrodihydroxybenzoate dehydrogenase, EC 1.3.1.25
   NAD+ + Cis-1,2-Dihydroxycyclohexa-3,5-diene-1-carboxylate -> CO2 + NADH + Catechol  (cytosol)
   Genes: WP_037104469.1

10. Catechol 1,2-dioxygenase;, EC 1.13.11.1
   O2 + Catechol -> 2 H+ + Cis,cis-Muconate  (cytosol)
   Genes: WP_037097988.1 or WP_051941995.1

11. Muconate cycloisomerase, EC 5.5.1.1
   H+ + Cis,cis-Muconate <-> Mucolactone  (cytosol)
   Genes: WP_037099040.1 or WP_037108468.1

12. Dehydroshikimate dehydratase, EC 4.2.1.118
   3-Dehydroshikimate -> H2O + 3,4-Dihydroxybenzoate  (cytosol)
   Genes: WP_037107452.1

13. VanillinNAD oxidoreductase, EC 1.2.1.67
   H2O + NAD+ + Vanillin -> 2 H+ + NADH + Vanillate  (cytosol)
   Genes: WP_037108604.1

14. Vanillateoxygen oxidoreductase  demethylating, EC 1.14.13.82
   H+ + NADH + O2 + Vanillate -> Formaldehyde + H2O + NAD+ + 3,4-Dihydroxybenzoate  (cytosol)
   Genes: WP_037096907.1 and WP_081928522.1

Genes: WP_007821025.1, WP_037097199.1, WP_037097215.1, WP_037097016.1, WP_037104469.1, WP_037097988.1, WP_051941995.1, WP_037107452.1, WP_037099040.1, WP_037108468.1, WP_037097224.1, WP_037097213.1, WP_037101067.1, WP_037097218.1, WP_037097221.1, WP_037108604.1, WP_037096907.1, WP_081928522.1